Lipopolysaccharide biosynthesis in Rickettsia montanensis str. OSU 85-930

Class: Bacterial outer membrane biogenesis. Proteins placed by automatic annotation (unreviewed entries).

Member: 3-deoxy-8-phosphooctulonate synthase (EC 2.5.1.55). Genes: kdsA (MCI_04645, H8KBG7)
  D-arabinose 5-phosphate + phosphoenolpyruvate + H2O = 3-deoxy-alpha-D-manno-2-octulosonate-8-phosphate + phosphate [RHEA:14053]
Member: 3-deoxy-manno-octulosonate cytidylyltransferase (EC 2.7.7.38). Genes: kdsB (MCI_06815, H8KDF7)
  3-deoxy-alpha-D-manno-oct-2-ulosonate + CTP = CMP-3-deoxy-beta-D-manno-octulosonate + diphosphate [RHEA:23448]
